A KEGG organism pathway
Organism: Campylobacter peloridis (Prokaryotes > Bacteria > Campylobacterota > Campylobacter)
Derived from the reference map by orthology, which does not show that the pathway is active here.

Reactions
- di-trans,poly-cis-Undecaprenyl diphosphate => di-trans,poly-cis-Undecaprenyl phosphate. di-trans,poly-cis-Undecaprenyl diphosphate + H2O <=> di-trans,poly-cis-Undecaprenyl phosphate + Orthophosphate (R05627, EC 3.6.1.27). Catalysed by undecaprenyl-diphosphatase: uppP (CPEL_0026).

Name of this pathway: Teichoic acid biosynthesis - Campylobacter peloridis
KEGG pathway cpel00552
Class: Metabolism > Glycan biosynthesis and metabolism
